# Exopolysaccharide biosynthesis - Candidatus Desulfovibrio trichonymphae
KEGG pathway dtr00543
Organism: Candidatus Desulfovibrio trichonymphae (Prokaryotes > Bacteria > Thermodesulfobacteriota > Desulfovibrio)
Projected from a reference pathway through KEGG orthologs, so not all of it need apply to this organism.
Class: Metabolism > Glycan biosynthesis and metabolism

Genes:
- RSDT_1029: membrane bound O-acyl transferase MBOAT family protein [K19294]
- cysE (RSDT_0239): serine O-acetyltransferase [K00640; EC 2.3.1.30]
